Pathway: Degradation of flavonoids - Sphingorhabdus sp. YGSMI21
KEGG pathway sphy00946
Organism: Sphingorhabdus sp. YGSMI21 (Prokaryotes > Bacteria > Alphaproteobacteria > Sphingorhabdus)
The steps and any description are KEGG's general ones. This genome's genes are matched to them by orthology.
Class: Metabolism > Biosynthesis of other secondary metabolites

## Reactions
  (2E,4E)-2,4-Dihydroxy-4-[6-(4-hydroxyphenyl)-2,4-dioxodihydro-2H-pyran-3(4H)-ylidene]but-2-enoate => Oxaloacetate + 5-(4-Hydroxyphenyl)-3-oxovalero-delta-lactone. (2E,4E)-2,4-Dihydroxy-4-[6-(4-hydroxyphenyl)-2,4-dioxodihydro-2H-pyran-3(4H)-ylidene]but-2-enoate + H2O <=> 5-(4-Hydroxyphenyl)-3-oxovalero-delta-lactone + Oxaloacetate (R13076). Catalysed by naringenin degradation protein FdeJ: CHN51_15120.
  Daidzin => Daidzein. Daidzin + H2O <=> Daidzein + beta-D-Glucose (R13051, EC 3.2.1.21). Catalysed by beta-glucosidase: CHN51_09105.
  Genistin => Genistein. Genistin + H2O <=> Genistein + beta-D-Glucose (R13052, EC 3.2.1.21). Catalysed by beta-glucosidase: CHN51_09105.
  Isoquercitrin => Quercetin. Isoquercitrin + H2O <=> Quercetin + beta-D-Glucose (R13065, EC 3.2.1.21). Catalysed by beta-glucosidase: CHN51_09105.
  Naringenin 7-O-beta-D-glucoside => Naringenin. Naringenin 7-O-beta-D-glucoside + H2O <=> Naringenin + beta-D-Glucose (R13081, EC 3.2.1.21). Catalysed by beta-glucosidase: CHN51_09105.
